KBase model GCF_000209655.1: Glycolysis / Gluconeogenesis
Organism: Pusillimonas sp. T7-7
17 reactions and 40 genes.
The model file names no subsystems; reactions are grouped by the subsystem or pathway that their identifiers have in BiGG, VMH, KEGG or MetaCyc, so a group may be only a fragment of its pathway.

- NAD + Phosphate + Glyceraldehyde3-phosphate <=> NADH + H+ + 1,3-Bisphospho-D-glycerate in the cytosol. D-Glyceraldehyde-3-phosphate:NAD+ oxidoreductase(phosphorylating) (EC 1.2.1.12, 1.2.1.59), encoded by PT7_RS09990.
- ATP + 3-Phosphoglycerate <=> ADP + 1,3-Bisphospho-D-glycerate in the cytosol. ATP:3-phospho-D-glycerate 1-phosphotransferase (EC 2.7.2.3), encoded by PT7_RS09985.
- H2O + 1,3-Bisphospho-D-glycerate => Phosphate + H+ + 3-Phosphoglycerate in the cytosol. 3-Phospho-D-glyceroyl phosphate phosphohydrolase (EC 3.6.1.7), encoded by PT7_RS05640.
- 2-Phospho-D-glycerate <=> 3-Phosphoglycerate in the cytosol. 2-Phospho-D-glycerate 2,3-phosphomutase (EC 5.4.2.1, 5.4.2.11, 5.4.2.12), encoded by PT7_RS16210 and PT7_RS00490.
- NAD + L-Lactate <=> NADH + Pyruvate + H+ in the cytosol. (S)-Lactate:NAD+ oxidoreductase (EC 1.1.1.27), encoded by PT7_RS01800 and PT7_RS17560 and PT7_RS12935 and PT7_RS17770.
- ATP + Pyruvate <=> ADP + Phosphoenolpyruvate + H+ in the cytosol. ATP:pyruvate 2-O-phosphotransferase (EC 2.7.1.40), encoded by PT7_RS07605.
- 2-Phospho-D-glycerate <=> H2O + Phosphoenolpyruvate in the cytosol. 2-phospho-D-glycerate hydro-lyase (phosphoenolpyruvate-forming) (EC 4.2.1.11), encoded by PT7_RS08055.
- Pyruvate + TPP + H+ => CO2 + 2-Hydroxyethyl-ThPP in the cytosol. pyruvate:thiamin diphosphate acetaldehydetransferase (decarboxylating) (EC 1.2.4.1, 2.2.1.6, 4.1.1.1), encoded by (PT7_RS07795 and PT7_RS14705 and PT7_RS14835 and PT7_RS09215 and PT7_RS09220) or (PT7_RS04950 and PT7_RS14710).
- Lipoamide + 2-Hydroxyethyl-ThPP <=> TPP + S-Acetyldihydrolipoamide in the cytosol. 2-(alpha-Hydroxyethyl)thiamine diphosphate:lipoamide (EC 1.2.4.1), encoded by PT7_RS04950 and PT7_RS14710.
- Acetyl-CoA + Dihydrolipoamide <=> CoA + S-Acetyldihydrolipoamide in the cytosol. acetyl-CoA:enzyme N6-(dihydrolipoyl)lysine S-acetyltransferase (EC 2.3.1.12), encoded by PT7_RS16750 and PT7_RS04955 and PT7_RS13590 and PT7_RS12890.
- Glyceraldehyde3-phosphate <=> Glycerone-phosphate in the cytosol. D-glyceraldehyde-3-phosphate aldose-ketose-isomerase (EC 5.3.1.1), encoded by PT7_RS08990.
- NAD + Ethanol <=> NADH + H+ + Acetaldehyde in the cytosol. Ethanol:NAD+ oxidoreductase (EC 1.1.1.1, 1.1.1.71), encoded by PT7_RS16710 and PT7_RS15985 and PT7_RS07710 and PT7_RS13260 and PT7_RS11800 and PT7_RS07750 and PT7_RS10990.
- H2O + NAD + Acetaldehyde => NADH + Acetate + 2 H+ in the cytosol. Acetaldehyde:NAD+ oxidoreductase (EC 1.2.1.3, 1.2.1.5), encoded by PT7_RS07705 and PT7_RS15990 and PT7_RS14840 and PT7_RS11990 and PT7_RS07760 and PT7_RS01770.
- ATP + CoA + Acetate <=> PPi + AMP + Acetyl-CoA + H+ in the cytosol. Acetate:CoA ligase (AMP-forming) (EC 6.2.1.1), encoded by PT7_RS08035 and PT7_RS08110 and PT7_RS00625.
- D-glucose-6-phosphate <=> beta-D-Glucose 6-phosphate in the cytosol. alpha-D-Glucose 6-phosphate ketol-isomerase (EC 5.1.3.15, 5.3.1.9), encoded by PT7_RS15390.
- beta-D-Glucose 6-phosphate <=> D-fructose-6-phosphate in the cytosol. beta-D-Glucose 6-phosphate ketol-isomerase (EC 5.3.1.9), encoded by PT7_RS15390.
- D-glucose-6-phosphate => Glucose-1-phosphate in the cytosol. alpha-D-Glucose 1-phosphate 1,6-phosphomutase (EC 5.4.2.2, 5.4.2.5), no gene assigned.

Genes: PT7_RS04950, PT7_RS14710, PT7_RS07605, PT7_RS09990, PT7_RS07705, PT7_RS15990, PT7_RS14840, PT7_RS11990, PT7_RS07760, PT7_RS01770, PT7_RS15390, PT7_RS01800, PT7_RS17560, PT7_RS12935, PT7_RS17770, PT7_RS08990, PT7_RS16750, PT7_RS04955, PT7_RS13590, PT7_RS12890, PT7_RS09985, PT7_RS16210, PT7_RS00490, PT7_RS05640, PT7_RS16710, PT7_RS15985, PT7_RS07710, PT7_RS13260, PT7_RS11800, PT7_RS07750, PT7_RS10990, PT7_RS07795, PT7_RS14705, PT7_RS14835, PT7_RS09215, PT7_RS09220, PT7_RS08055, PT7_RS08035, PT7_RS08110, PT7_RS00625